Heme O biosynthesis in Chamaesiphon minutus PCC 6605

Class: Porphyrin-containing compound metabolism. Proteins placed by automatic annotation (unreviewed entries).

Sub-pathway: heme O from protoheme
Step 1 of 1: heme o synthase (EC 2.5.1.141). Genes: ctaB (Cha6605_4857, K9ULV6)
  heme b + (2E,6E)-farnesyl diphosphate + H2O = Fe(II)-heme o + diphosphate [RHEA:28070]
